Amino acid metabolism > biosynthesis > pyruvate family > pyruvate-derived amino acids > valine/leucine/isoleucine aminotransferase
Anthoceros agrestis, MapMan bin assignment (PLAZA 5.0)

Identifier: 4.1.3.2.4
Parent bin: Amino acid metabolism > biosynthesis > pyruvate family > pyruvate-derived amino acids

Genes assigned to this bin (2):
- AagrBONN_evm.TU.Sc2ySwM_117.3208
- AagrBONN_evm.TU.Sc2ySwM_117.3524
